EMBL GEMs Gayadomonas joobiniege G7: Transport, Outer Membrane Porin
Organism: Gayadomonas joobiniege G7
81 reactions and 3 genes.
The model file names no subsystems; reactions are grouped by the subsystem or pathway that their identifiers have in BiGG, VMH, KEGG or MetaCyc, so a group may be only a fragment of its pathway.

1. 23cAMP transport via diffusion (extracellular to periplasm) (23CAMPtex)
   2',3'-Cyclic AMP [extracellular space] <-> 2',3'-Cyclic AMP [periplasm]

2. 23cCMP transport via diffusion (extracellular to periplasm) (23CCMPtex)
   2',3'-Cyclic CMP [extracellular space] <-> 2',3'-Cyclic CMP [periplasm]

3. 23cGMP transport via diffusion (extracellular to periplasm) (23CGMPtex)
   2',3'-Cyclic GMP [extracellular space] <-> 2',3'-Cyclic GMP [periplasm]

4. 23cUMP transport via diffusion (extracellular to periplasm) (23CUMPtex)
   2',3'-Cyclic UMP [extracellular space] <-> 2',3'-Cyclic UMP [periplasm]

5. 3 hydroxyphenylacetic acid transport via diffusion extracellular to periplasm (3hoxpactex)
   3 Hydroxyphenylacetic acid [extracellular space] <-> 3 Hydroxyphenylacetic acid [periplasm]
   Genes: WP_017447007.1

6. LalaDgluMdap (tripeptide) transport via diffusion (extracellular to periplasm) (3PEPTtex)
   L-alanine-D-glutamate-meso-2,6-diaminoheptanedioate [extracellular space] <-> L-alanine-D-glutamate-meso-2,6-diaminoheptanedioate [periplasm]

7. 5-Dehydro-D-gluconate transport via diffusion (extracellular to periplasm) (5DGLCNtex)
   5-Dehydro-D-gluconate [extracellular space] <-> 5-Dehydro-D-gluconate [periplasm]

8. Acetate transport via diffusion (extracellular to periplasm) (ACtex)
   Acetate [extracellular space] <-> Acetate [periplasm]
   Genes: WP_017444626.1 or WP_017446358.1

9. Adenine transport via diffusion (extracellular to periplasm) (ADEtex)
   Adenine [extracellular space] <-> Adenine [periplasm]

10. D-alanyl-D-alanine (DalaDala) transport via diffusion (extracellular to periplasm) (ALAALAtex)
   D-Alanyl-D-alanine [extracellular space] <-> D-Alanyl-D-alanine [periplasm]

11. L-arabinose transport via diffusion (extracellular to periplasm) (ARBtex)
   L-Arabinose [extracellular space] <-> L-Arabinose [periplasm]

12. L-arginine transport via diffusion (extracellular to periplasm) (ARGtex)
   L-Arginine [extracellular space] <-> L-Arginine [periplasm]

13. Arsenite transport via diffusion (extracellular to periplasm) (ASO3tex)
   Arsenite [extracellular space] <-> Arsenite [periplasm]

14. L-aspartate transport via diffusion (extracellular to periplasm) (ASPtex)
   L-Aspartate [extracellular space] <-> L-Aspartate [periplasm]

15. Butanesulfonate transport via diffusion (extracellular to periplasm) (BUTSO3tex)
   Butanesulfonate [extracellular space] <-> Butanesulfonate [periplasm]
   Genes: WP_017444626.1 or WP_017446358.1

16. Butyrate transport via diffusion (extracellular to periplasm) (BUTtex)
   Butyrate (n-C4:0) [extracellular space] <-> Butyrate (n-C4:0) [periplasm]
   Genes: WP_017444626.1 or WP_017446358.1

17. Calcium (Ca+2) transport via diffusion (extracellular to periplasm) (CA2tex), EC 3.6.3.8
   Calcium [extracellular space] <-> Calcium [periplasm]
   Genes: WP_017444626.1 or WP_017446358.1

18. Cadmium (Cd+2) transport via diffusion (extracellular to periplasm) (CD2tex)
   Cadmium [extracellular space] <-> Cadmium [periplasm]
   Genes: WP_017444626.1 or WP_017446358.1

19. L-Cysteinylglycine transport via diffusion (extracellular to periplasm) (CGLYtex)
   Cys-Gly [extracellular space] <-> Cys-Gly [periplasm]

20. Choline transport via diffusion (extracellular to periplasm) (CHLtex)
   Choline [extracellular space] <-> Choline [periplasm]

21. Cellobiose transport transport via diffusion extracellular to periplasm (CLBtex)
   Cellobiose [extracellular space] <-> Cellobiose [periplasm]
   Genes: WP_017447007.1

22. Cellobiose transport via permease (CLBtpp)
   Cellobiose [periplasm] -> Cellobiose [cytosol]

23. Chloride (Cl-1) transport via diffusion (extracellular to periplasm) (CLtex)
   Chloride [extracellular space] <-> Chloride [periplasm]
   Genes: WP_017444626.1 or WP_017446358.1

24. Chloramphenicol transport via diffusion (extracellular to periplasm) (CMtex)
   Chloramphenicol [extracellular space] <-> Chloramphenicol [periplasm]

25. CO2 transport via diffusion (extracellular to periplasm) (CO2tex)
   CO2 [extracellular space] <-> CO2 [periplasm]
   Genes: WP_017444626.1 or WP_017446358.1

26. Cobalt (Co+2) transport via diffusion (extracellular to periplasm) (COBALT2tex)
   Co2+ [extracellular space] <-> Co2+ [periplasm]
   Genes: WP_017444626.1 or WP_017446358.1

27. Copper (Cu+2) transport via diffusion (extracellular to periplasm) (CU2tex)
   Cu2+ [extracellular space] <-> Cu2+ [periplasm]
   Genes: WP_017444626.1 or WP_017446358.1

28. Cytidine transport via diffusion (extracellular to periplasm) (CYTDtex)
   Cytidine [extracellular space] <-> Cytidine [periplasm]

29. D-arabinose transport via diffusion (extracellular to periplasm) (DARBtex)
   D Arabinose [extracellular space] <-> D Arabinose [periplasm]
   Genes: WP_017447007.1

30. Decanoate transport via diffusion (extracellular to periplasm) (DCAtex)
   Decanoate (n-C10:0) [extracellular space] <-> Decanoate (n-C10:0) [periplasm]

31. Doxorubicin transport via diffusion (extracellular to periplasm) (DOXRBCNtex)
   Doxorubicin [extracellular space] <-> Doxorubicin [periplasm]

32. Ethanol transport via diffusion (extracellular to periplasm) (ETOHtex)
   Ethanol [extracellular space] <-> Ethanol [periplasm]
   Genes: WP_017444626.1 or WP_017446358.1

33. Iron (II) transport via diffusion (extracellular to periplasm) (FE2tex)
   Fe2+ [extracellular space] <-> Fe2+ [periplasm]
   Genes: WP_017444626.1 or WP_017446358.1

34. Iron (III) transport via diffusion (extracellular to periplasm) (FE3tex)
   Fe3+ [extracellular space] <-> Fe3+ [periplasm]
   Genes: WP_017444626.1 or WP_017446358.1

35. Formate transport via diffusion (extracellular to periplasm) (FORtex)
   Formate [extracellular space] <-> Formate [periplasm]
   Genes: WP_017444626.1 or WP_017446358.1

36. L-fucose transport via diffusion (extracellular to periplasm) (FUCtex)
   L-Fucose [extracellular space] <-> L-Fucose [periplasm]

37. Fusidic acid transport via diffusion (extracellular to periplasm) (FUSAtex)
   Fusidic acid [extracellular space] <-> Fusidic acid [periplasm]

38. Glycero-3-phosphoethanolamine transport via diffusion (extracellular to periplasm) (G3PEtex)
   Sn-Glycero-3-phosphoethanolamine [extracellular space] <-> Sn-Glycero-3-phosphoethanolamine [periplasm]

39. D-galacturonate transport via diffusion (extracellular to periplasm) (GALURtex)
   D-Galacturonate [extracellular space] <-> D-Galacturonate [periplasm]
   Genes: WP_017444626.1 or WP_017446358.1

40. D-gluconate transport via diffusion (extracellular to periplasm) (GLCNtex)
   D-Gluconate [extracellular space] <-> D-Gluconate [periplasm]

41. D-glucuronat transport via diffusion (extracellular to periplasm) (GLCURtex)
   D-Glucuronate [extracellular space] <-> D-Glucuronate [periplasm]
   Genes: WP_017444626.1 or WP_017446358.1

42. Glycerol-3-phosphate transport via diffusion (extracellular to periplasm) (GLYC3Ptex)
   Glycerol 3-phosphate [extracellular space] <-> Glycerol 3-phosphate [periplasm]

43. Glycerol transport via diffusion (extracellular to periplasm) (GLYCtex)
   Glycerol [extracellular space] <-> Glycerol [periplasm]
   Genes: WP_017444626.1 or WP_017446358.1

44. Guanosine transport via diffusion (extracellular to periplasm) (GSNtex)
   Guanosine [extracellular space] <-> Guanosine [periplasm]

45. Glutathione transport via diffusion (extracellular to periplasm) (GTHRDtex)
   Reduced glutathione [extracellular space] <-> Reduced glutathione [periplasm]

46. H2O transport via diffusion (extracellular to periplasm) (H2Otex)
   H2O [extracellular space] <-> H2O [periplasm]
   Genes: WP_017444626.1 or WP_017446358.1 (can also be spontaneous)

47. H2s transport via diffusion (extracellular to periplasm) (H2Stex)
   Hydrogen sulfide [extracellular space] <-> Hydrogen sulfide [periplasm]

48. Hydrogen transport via diffusion (extracellular to periplasm) (H2tex)
   H2 [extracellular space] <-> H2 [periplasm]
   Genes: WP_017444626.1 or WP_017446358.1

49. Proton transport via diffusion (extracellular to periplasm) (Htex)
   H+ [extracellular space] <-> H+ [periplasm]
   Genes: WP_017444626.1 or WP_017446358.1

50. Hypoxanthine transport via diffusion (extracellular to periplasm) (HYXNtex)
   Hypoxanthine [extracellular space] <-> Hypoxanthine [periplasm]
   Genes: WP_017444626.1 or WP_017446358.1

51. L-isoleucine transport via diffusion (extracellular to periplasm) (ILEtex)
   L-Isoleucine [extracellular space] <-> L-Isoleucine [periplasm]
   Genes: WP_017444626.1 or WP_017446358.1

52. Indole transport via diffusion (extracellular to periplasm) (INDOLEtex)
   Indole [extracellular space] <-> Indole [periplasm]

53. Inositol transport via diffusion (extracellular to periplasm) (INSTtex)
   Myo-Inositol [extracellular space] <-> Myo-Inositol [periplasm]

54. Potassium transport via diffusion (extracellular to periplasm) (Ktex)
   Potassium [extracellular space] <-> Potassium [periplasm]
   Genes: WP_017444626.1 or WP_017446358.1

55. L-leucine transport via diffusion (extracellular to periplasm) (LEUtex)
   L-Leucine [extracellular space] <-> L-Leucine [periplasm]
   Genes: WP_017444626.1 or WP_017446358.1

56. L-lysine transport via diffusion (extracellular to periplasm) (LYStex)
   L-Lysine [extracellular space] <-> L-Lysine [periplasm]
   Genes: WP_017444626.1 or WP_017446358.1

57. Methanol transport via diffusion (extracellular to periplasm) (MEOHtex)
   Methanol [extracellular space] <-> Methanol [periplasm]
   Genes: WP_017444626.1 or WP_017446358.1

58. Magnesium (Mg+2) transport via diffusion (extracellular to periplasm) (MG2tex)
   Magnesium [extracellular space] <-> Magnesium [periplasm]
   Genes: WP_017444626.1 or WP_017446358.1

59. Minocycline transport via diffusion (extracellular to periplasm) (MINCYCtex)
   Minocycline [extracellular space] <-> Minocycline [periplasm]

60. Manganese (Mn+2) transport via diffusion (extracellular to periplasm) (MNtex)
   Mn2+ [extracellular space] <-> Mn2+ [periplasm]
   Genes: WP_017444626.1 or WP_017446358.1

61. Molybdate transport via diffusion (extracellular to periplasm) (MOBDtex)
   Molybdate [extracellular space] <-> Molybdate [periplasm]
   Genes: WP_017444626.1 or WP_017446358.1

62. Sodium transport via diffusion (extracellular to periplasm) (NAtex)
   Sodium [extracellular space] <-> Sodium [periplasm]
   Genes: WP_017444626.1 or WP_017446358.1

63. Ammonia transport via diffusion (extracellular to periplasm) (NH4tex)
   Ammonium [extracellular space] <-> Ammonium [periplasm]
   Genes: WP_017444626.1 or WP_017446358.1 (can also be spontaneous)

64. Nickel transport via diffusion (extracellular to periplasm) (NI2tex)
   Nickel [extracellular space] <-> Nickel [periplasm]
   Genes: WP_017444626.1 or WP_017446358.1

65. Nitrite transport via diffusion (extracellular to periplasm) (NO2tex)
   Nitrite [extracellular space] <-> Nitrite [periplasm]
   Genes: WP_017444626.1 or WP_017446358.1

66. Nitrate transport via diffusion (extracellular to periplasm) (NO3tex)
   Nitrate [extracellular space] <-> Nitrate [periplasm]
   Genes: WP_017444626.1 or WP_017446358.1

67. Octanoate transport via diffusion (extracellular to periplasm) (OCTAtex)
   Octanoate (n-C8:0) [extracellular space] <-> Octanoate (n-C8:0) [periplasm]

68. Phosphate transport via diffusion (extracellular to periplasm) (PItex)
   Phosphate [extracellular space] <-> Phosphate [periplasm]
   Genes: WP_017444626.1 or WP_017446358.1

69. Propionate transport via diffusion (PPAtex)
   Propionate (n-C3:0) [extracellular space] <-> Propionate (n-C3:0) [periplasm]
   Genes: WP_017444626.1 or WP_017446358.1

70. 3-phenylpropionate transport via diffusion (extracellular to periplasm) (PPPNtex)
   Phenylpropanoate [extracellular space] <-> Phenylpropanoate [periplasm]

71. L-Prolinylglycine transport via diffusion (extracellular to periplasm) (PROGLYtex)
   L-Prolinylglycine [extracellular space] <-> L-Prolinylglycine [periplasm]

72. Pyruvate transport via diffusion (extracellular to periplasm) (PYRtex)
   Pyruvate [extracellular space] <-> Pyruvate [periplasm]
   Genes: WP_017444626.1 or WP_017446358.1

73. Ribose transport via diffusion (extracellular to periplasm) (RIBtex)
   D-Ribose [extracellular space] <-> D-Ribose [periplasm]

74. Sulfite transport via diffusion (extracellular to periplasm) (SO3tex)
   Sulfite [extracellular space] <-> Sulfite [periplasm]
   Genes: WP_017444626.1 or WP_017446358.1

75. Sulfate transport via diffusion (extracellular to periplasm) (SO4tex)
   Sulfate [extracellular space] <-> Sulfate [periplasm]
   Genes: WP_017444626.1 or WP_017446358.1

76. Taurine transport via diffusion (extracellular to periplasm) (TAURtex)
   Taurine [extracellular space] <-> Taurine [periplasm]
   Genes: WP_017444626.1 or WP_017446358.1

77. Trehalose transport via diffusion (extracellular to periplasm) (TREtex)
   Trehalose [extracellular space] <-> Trehalose [periplasm]

78. Thiosulfate transport via diffusion (extracellular to periplasm) (TSULtex)
   Thiosulfate [extracellular space] <-> Thiosulfate [periplasm]
   Genes: WP_017444626.1 or WP_017446358.1

79. Tetracycline transport via diffusion (extracellular to periplasm) (TTRCYCtex)
   Tetracycline [extracellular space] <-> Tetracycline [periplasm]

80. L-valine transport via diffusion (extracellular to periplasm) (VALtex)
   L-Valine [extracellular space] <-> L-Valine [periplasm]
   Genes: WP_017444626.1 or WP_017446358.1

81. Zinc (Zn+2) transport via diffusion (extracellular to periplasm) (Zn2tex)
   Zinc [extracellular space] <-> Zinc [periplasm]
   Genes: WP_017444626.1 or WP_017446358.1

Genes: WP_017447007.1, WP_017444626.1, WP_017446358.1